A KEGG organism pathway
Organism: Benincasa hispida (wax gourd) (Eukaryotes > Plants > Eudicots > Cucumber family)
The steps and any description are KEGG's general ones. This genome's genes are matched to them by orthology.

Reaction sequence 1 (genes listed for only part of it)
1. L-Tryptophan => Tryptamine. L-Tryptophan <=> Tryptamine + CO2 (R00685, EC 4.1.1.105, 4.1.1.28). Catalysed by aromatic-L-amino-acid/L-tryptophan decarboxylase: AAS (120078708), 120082851.
2. Tryptamine => Serotonin. Reaction R12659. No gene is listed for this step.
3. Serotonin => N-Acetylserotonin. Acetyl-CoA + Serotonin <=> CoA + N-Acetylserotonin (R02911, EC 2.3.1.87). Catalysed by aralkylamine N-acetyltransferase: 120081819, NSI (120072585).
4. N-Acetylserotonin => Melatonin. S-Adenosyl-L-methionine + N-Acetylserotonin <=> S-Adenosyl-L-homocysteine + Melatonin (R03130, EC 2.1.1.4). Catalysed by caffeic acid 3-O-methyltransferase / acetylserotonin O-methyltransferase / flavone 3'-O-methyltransferase: 120090274, 120090551, 120091798, OMT1 (120069086), 120089696; acetylserotonin O-methyltransferase, plant: 120078470, 120078495, 120078540, 120078594, 120077400, 120077402, 120077513, 120077597, 120088849, 120077655.

Further reactions
* 5-Hydroxy-L-tryptophan => Serotonin. 5-Hydroxy-L-tryptophan <=> Serotonin + CO2 (R02701, EC 4.1.1.28). Catalysed by aromatic-L-amino-acid/L-tryptophan decarboxylase: AAS, 120082851.
* 3-Hydroxyanthranilate => Cinnavalininate. 2 3-Hydroxyanthranilate + 4 Oxygen <=> Cinnavalininate + 2 Superoxide + 2 Hydrogen peroxide + 2 H+ (R02670, EC 1.11.1.6). Catalysed by catalase: 120085655, 120085656, 120075254.
* Indole-3-acetaldehyde => Indole-3-acetate. Indole-3-acetaldehyde + NAD+ + H2O <=> Indole-3-acetate + NADH + H+ (R02678, EC 1.2.1.3). Catalysed by aldehyde dehydrogenase (NAD+): 120080226, ALDH3F1 (120069178), 120072304, 120086827, 120087223, 120087742; aldehyde dehydrogenase family 7 member A1: ALDH7B4 (120086160).
* Indolepyruvate => Indole-3-acetate. Indolepyruvate + NADPH + H+ + Oxygen <=> Indole-3-acetate + NADP+ + H2O + CO2 (R10181, EC 1.14.13.168). Catalysed by indole-3-pyruvate monooxygenase: 120092877, 120070096, 120070264, 120071690, 120084033, YUC10 (120087698), 120076126, 120076534, YUC11 (120076861), 120078209.
* Indolepyruvate => L-Tryptophan. L-Methionine + Indolepyruvate <=> 4-Methylthio-2-oxobutanoic acid + L-Tryptophan (R12055, EC 2.6.1.-). Catalysed by aromatic aminotransferase: 120087007.
* (Indol-3-yl)acetamide => Indole-3-acetate. (Indol-3-yl)acetamide + H2O <=> Indole-3-acetate + Ammonia (R03096, EC 3.5.1.4). Catalysed by amidase: 120070602, 120070639, 120087961, 120087963, 120077566, 120089230, 120077881.
* L-Tryptophan => Indolepyruvate. L-Tryptophan + Pyruvate <=> Indolepyruvate + L-Alanine (R10180, EC 2.6.1.99). Catalysed by L-tryptophan---pyruvate aminotransferase: 120070759, TAR2 (120083686), 120076107.
* 2-Oxoadipate => Glutaryl-CoA. 2-Oxoadipate + CoA + NAD+ <=> Glutaryl-CoA + CO2 + NADH + H+ (R01933, EC 1.2.1.-). Catalysed by dihydrolipoyl dehydrogenase: 120068211, 120068470, 120082158; 2-oxoglutarate dehydrogenase E2 component (dihydrolipoamide succinyltransferase): 120085665.
* Crotonoyl-CoA => (S)-3-Hydroxybutanoyl-CoA. (S)-3-Hydroxybutanoyl-CoA <=> Crotonoyl-CoA + H2O (R03026, EC 4.2.1.17). Catalysed by enoyl-CoA hydratase: ECHIA (120068458).
* Acetoacetyl-CoA => Acetyl-CoA. 2 Acetyl-CoA <=> CoA + Acetoacetyl-CoA (R00238, EC 2.3.1.9). Catalysed by acetyl-CoA C-acetyltransferase: AACT1 (120083208), 120077462.
* 5-Hydroxykynurenine => 5-Hydroxykynurenamine. 5-Hydroxykynurenamine + CO2 <=> 5-Hydroxykynurenine (R04909, EC 4.1.1.28). Catalysed by aromatic-L-amino-acid/L-tryptophan decarboxylase: AAS, 120082851.
* 5-Hydroxyindoleacetaldehyde => 5-Hydroxyindoleacetate. 5-Hydroxyindoleacetaldehyde + NAD+ + H2O <=> 5-Hydroxyindoleacetate + H+ + NADH (R04903, EC 1.2.1.3). Catalysed by aldehyde dehydrogenase (NAD+): 120080226, ALDH3F1, 120072304, 120086827, 120087223, 120087742; aldehyde dehydrogenase family 7 member A1: ALDH7B4.

The pathway described above: Tryptophan metabolism - Benincasa hispida (wax gourd)
KEGG pathway bhj00380
Class: Metabolism > Amino acid metabolism
